tRNA modification in Rubripirellula lacrimiformis K22.7

Genome GCF_007741535.1 (Planctomycetota); 36 of 67 orthologous groups present.

- DusA, tRNA-dihydrouridine synthase (COG0042; EC 1.3.1.91): K227x_RS03755 (WP_145168134.1, 341 aa), K227x_RS20240 (WP_145172367.1, 355 aa)
- MiaA, tRNA A37 N6-isopentenylltransferase MiaA (COG0324; EC 2.5.1.75): K227x_RS22750 (WP_246146083.1, 349 aa)
- MiaB, tRNA A37 methylthiotransferase MiaB (COG0621; EC 2.8.4.3): K227x_RS19650 (WP_145172169.1, 471 aa), K227x_RS25970 (WP_145174857.1, 472 aa)
- MiaE, tRNA isopentenyl-2-thiomethyl-A37 hydroxylase MiaE (COG4445): K227x_RS06540 (WP_261343453.1, 135 aa)
- TsaB, tRNA A37 threonylcarbamoyladenosine modification protein TsaB (COG1214): K227x_RS12520 (WP_145169870.1, 271 aa)
- TsaC, tRNA A37 threonylcarbamoyladenosine synthetase subunit TsaC/SUA5/YrdC (COG0009; EC 2.7.7.87): K227x_RS07500 (WP_218933838.1, 398 aa), K227x_RS10420 (WP_218933909.1, 338 aa)
- TsaD, tRNA A37 threonylcarbamoyltransferase TsaD (COG0533; EC 2.3.1.234): K227x_RS20670 (WP_145172516.1, 340 aa)
- TsaE, tRNA A37 threonylcarbamoyladenosine biosynthesis protein TsaE (COG0802): K227x_RS22310 (WP_145173053.1, 161 aa)
- TrmB, tRNA G46 N7-methylase TrmB (COG0220; EC 2.1.1.33): K227x_RS08360 (WP_145169094.1, 217 aa)
- TrmD, tRNA G37 N-methylase TrmD (COG0336; EC 2.1.1.228): K227x_RS04125 (WP_145168197.1, 235 aa)
- MnmA, tRNA U34 2-thiouridine synthase MnmA/TrmU, contains the PP-loop ATPase domain (COG0482; EC 2.8.1.13): K227x_RS01320 (WP_145167722.1, 383 aa)
- MnmE, tRNA U34 5-carboxymethylaminomethyl modifying GTPase MnmE/TrmE (COG0486): K227x_RS11200 (WP_145169572.1, 467 aa), K227x_RS31540 (WP_315854325.1, 476 aa)
- MnmG, tRNA U34 5-carboxymethylaminomethyl modifying enzyme MnmG/GidA (COG0445): K227x_RS04495 (WP_145168289.1, 605 aa)
- PcnB, tRNA nucleotidyltransferase/poly(A) polymerase (COG0617; EC 2.7.7.72): K227x_RS21860 (WP_246146031.1, 422 aa)
- QueA, S-adenosylmethionine:tRNA-ribosyltransferase-isomerase (queuine synthetase) (COG0809; EC 2.4.99.17): K227x_RS13625 (WP_145170217.1, 361 aa)
- QueC, 7-cyano-7-deazaguanine synthase (queuosine biosynthesis) (COG0603; EC 6.3.4.20): K227x_RS04140 (WP_145168200.1, 229 aa), K227x_RS17265 (WP_145171409.1, 221 aa)
- QueD, 6-pyruvoyl-tetrahydropterin synthase (COG0720; EC 4.1.2.50): K227x_RS09530 (WP_145169296.1, 168 aa), K227x_RS18520 (WP_145171819.1, 145 aa)
- QueE, 7-carboxy-7-deazaguanine synthase NrdG/QueE (COG0602; EC:4.3.99.3): K227x_RS19250 (WP_145172051.1, 274 aa)
- QueFC, NADPH-dependent 7-cyano-7-deazaguanine reductase QueF, C-terminal domain (COG0780; EC 1.7.1.13): K227x_RS19245 (WP_145172049.1, 120 aa)
- QueG, Epoxyqueuosine reductase QueG (queuosine biosynthesis) (COG1600; EC 1.17.99.6): K227x_RS09405 (WP_246146694.1, 379 aa)
- Gcd14, tRNA A58 N-methylase Trm61 (COG2519; EC 2.1.1.220): K227x_RS06045 (WP_145168698.1, 347 aa)
- SpoU, tRNA G18 (ribose-2'-O)-methylase SpoU (COG0566; EC 2.1.1.34): K227x_RS05775 (WP_145168649.1, 279 aa), K227x_RS22260 (WP_145173032.1, 270 aa)
- TadA, tRNA(Arg) A34 adenosine deaminase TadA (COG0590; EC 3.5.4.33): K227x_RS17905 (WP_145171612.1, 163 aa), K227x_RS21735 (WP_145172864.1, 146 aa)
- RluF, tRNA(Tyr)-35 pseudouridylate synthase RluF (COG1187): K227x_RS06140 (WP_145168715.1, 432 aa)
- Tgt, Queuine/archaeosine tRNA-ribosyltransferase (COG0343; EC 2.4.2.29): K227x_RS08580 (WP_145169131.1, 370 aa)
- TilS, tRNA(Ile)-lysidine synthase TilS/MesJ or tRNA-C32 2-thiocytidine synthase TtcA (COG0037; EC 6.3.4.19;EC 2.8.1.-): K227x_RS20590 (WP_218933408.1, 395 aa)
- Trm5, tRNA-G37 N-methylase Trm5 (COG2520; EC 2.1.1.228): K227x_RS03570 (WP_145168101.1, 279 aa)
- Dcm, tRNA-C38 C5-methylase DNMT2/TRDMT1 (COG0270; EC 2.1.1.204): K227x_RS28910 (WP_145176330.1, 341 aa)
- CmoM, tRNA-U34 5-carboxymethoxyuridine methylase CmoM (COG2227; EC:2.1.1.-): K227x_RS03705 (WP_145168125.1, 274 aa), K227x_RS07600 (WP_145177438.1, 277 aa), K227x_RS07995 (WP_145169026.1, 212 aa), K227x_RS10875 (WP_145169514.1, 261 aa), K227x_RS19795 (WP_145172218.1, 279 aa), K227x_RS21575 (WP_145172811.1, 253 aa), K227x_RS21635 (WP_218933431.1, 253 aa), K227x_RS22670 (WP_145173212.1, 257 aa)
- TapT, tRNA-U47 aminocarboxypropyltransferase TapT (COG1187; EC:2.5.1.25): K227x_RS06140 (WP_145168715.1, 432 aa)
- TrmK, tRNA-A22 N1-methylase (COG2384; EC 2.1.1.217): K227x_RS21705 (WP_145172858.1, 218 aa)
- TrmL, tRNA(Leu) C34 or U34 (ribose-2'-O)-methylase TrmL, contains SPOUT domain (COG0219; EC 2.1.1.207): K227x_RS29025 (WP_246146368.1, 155 aa)
- TrmN6, tRNA1(Val) A37 N6-methylase TrmN6 (COG4123; EC 2.1.1.223): K227x_RS16235 (WP_218933299.1, 217 aa)
- TrmR, tRNA 5-hydroxyU34 O-methylase TrmR/YrrM (COG4122; EC 2.1.1.-): K227x_RS09235 (WP_218933881.1, 268 aa)
- TruA, tRNA-U38,U39,U40 pseudouridine synthase TruA (COG0101; EC 5.4.99.12): K227x_RS04320 (WP_218933766.1, 312 aa)
- TruB, tRNA-U55 pseudouridine synthase TruB (COG0130; EC 5.4.99.25): K227x_RS22935 (WP_145173342.1, 370 aa)
Not found in this genome: TcdA (COG1179), Bud32 (COG3642), Pcc1 (COG2892), Trm11 (COG1041), MnmC (COG4121), CCA1 (COG1746), Cgi121 (COG1617), Pus10 (COG1258), SEN2 (COG1676), SelU (COG2603), Tan1 (COG1818), Thg1 (COG4021), TiaS (COG1571), TmcA (COG1444), TmcAL (COG1323), Trl1 (COG5324), Trm4 (COG0144), Trm7 (COG0293), TrmA (COG2265), TrmFO (COG1206), TrmJ (COG0565), CmoB (COG0500), TrmO (COG1720), TrmY (COG1901), Trm1 (COG1867), Trm10 (COG2419), Trm14 (COG0116), TruD (COG0585), Tyw1 (COG0731), Tyw3 (COG1590),  (COG2117)
